XMP biosynthesis via de novo pathway in Flagellimonas allohymeniacidonis

Class: Purine metabolism. Proteins placed by automatic annotation (unreviewed entries).

Sub-pathway: XMP from IMP
Step 1 of 1: IMP dehydrogenase (EC 1.1.1.205). Genes: guaB (EW142_06320, A0A4V2HSX3)
  IMP + NAD(+) + H2O = XMP + NADH + H(+) [RHEA:11708]
